Organism: Rattus rattus
Source: Rat Genome Database Pathway Ontology annotations
Evidence codes: ISO sequence orthology

Genes annotated directly: ISO from SMPDB (52):
- Abcc8 (ATP binding cassette subfamily C member 8)
- Abcc9 (ATP binding cassette subfamily C member 9)
- Adrb1 (adrenoceptor beta 1)
- Agtr1 (angiotensin II receptor type 1)
- Atp1a1 (ATPase Na+/K+ transporting subunit alpha 1)
- Atp1a3 (ATPase Na+/K+ transporting subunit alpha 3)
- Atp1b1 (ATPase Na+/K+ transporting subunit beta 1)
- Atp1b2 (ATPase Na+/K+ transporting subunit beta 2)
- Atp1b3 (ATPase Na+/K+ transporting subunit beta 3)
- Atp1b4 (ATPase Na+/K+ transporting family member beta 4)
- Atp2a2 (ATPase sarcoplasmic/endoplasmic reticulum Ca2+ transporting 2)
- Cacna1c (calcium voltage-gated channel subunit alpha1 C)
- Cacna1g (calcium voltage-gated channel subunit alpha1 G)
- Cacna1h (calcium voltage-gated channel subunit alpha1 H)
- Cacna2d2 (calcium voltage-gated channel auxiliary subunit alpha2delta 2)
- Cacnb1 (calcium voltage-gated channel auxiliary subunit beta 1)
- Chrm2 (cholinergic receptor muscarinic 2)
- Dlg1 (discs large MAGUK scaffold protein 1)
- Fxyd2 (FXYD domain containing ion transport regulator 2)
- Hcn4 (hyperpolarization activated cyclic nucleotide gated potassium channel 4)
- Itpr1 (inositol 1,4,5-trisphosphate receptor type 1)
- Kcna5 (potassium voltage-gated channel subfamily A member 5)
- Kcnd3 (potassium voltage-gated channel subfamily D member 3)
- Kcne1 (potassium voltage-gated channel subfamily E regulatory subunit 1)
- Kcne2 (potassium voltage-gated channel subfamily E regulatory subunit 2)
- Kcnh2 (potassium voltage-gated channel subfamily H member 2)
- Kcnip2 (potassium voltage-gated channel interacting protein 2)
- Kcnj11 (potassium inwardly rectifying channel subfamily J member 11)
- Kcnj2 (potassium inwardly rectifying channel subfamily J member 2)
- Kcnj3 (potassium inwardly rectifying channel subfamily J member 3)
- Kcnj5 (potassium inwardly rectifying channel subfamily J member 5)
- Kcnj8 (potassium inwardly rectifying channel subfamily J member 8)
- Kcnk1 (potassium two pore domain channel subfamily K member 1)
- Mylk (myosin light chain kinase)
- Plcb1 (phospholipase C beta 1)
- Pln (phospholamban)
- Prkaca (protein kinase cAMP-activated catalytic subunit alpha)
- Prkar1a (protein kinase cAMP-dependent type I regulatory subunit alpha)
- Ryr2 (ryanodine receptor 2)
- Scn5a (sodium voltage-gated channel alpha subunit 5)
- Slc8a1 (solute carrier family 8 member A1)
- Snta1 (syntrophin alpha 1)
- Sntb1 (syntrophin beta 1)
- Sntb2 (syntrophin beta 2)
- Tnnc1 (troponin C1, slow skeletal and cardiac type)
- Tnnc2 (troponin C2, fast skeletal type)
- Tnni2 (troponin I2, fast skeletal type)
- Tnni3 (troponin I3, cardiac type)
- Tnnt1 (troponin T1, slow skeletal type)
- Tnnt3 (troponin T3, fast skeletal type)
- Tpm1 (tropomyosin 1)
- Tpm2 (tropomyosin 2)

Pathway: diltiazem pharmacodynamics pathway
The pathway of diltiazem-target interaction and of the biochemical or physiological responses to drug. The drug is an L-type calcium channel blocker used in the treatment of hypertension and other cardiovascular conditions. Genetic variations can cause differences in the response of the organism to the drug.
Identifier: PW:0002078
Parent terms: is a diltiazem drug pathway
